Isopentenyl diphosphate biosynthesis via DXP pathway in Salinicoccus kekensis

Class: Isoprenoid biosynthesis. Proteins placed by automatic annotation (unreviewed entries).

Sub-pathway: isopentenyl diphosphate from 1-deoxy-D-xylulose 5-phosphate
Step 1 of 6: 1-deoxy-D-xylulose-5-phosphate reductoisomerase (EC 1.1.1.267). Genes: dxr (SAMN05878391_0258, A0A285UBT5)
  2-C-methyl-D-erythritol 4-phosphate + NADP(+) = 1-deoxy-D-xylulose 5-phosphate + NADPH + H(+) [RHEA:13717]
Step 2 of 6: 2-C-methyl-D-erythritol 4-phosphate cytidylyltransferase (EC 2.7.7.60). Genes: ispD (SAMN05878391_1878, A0A285UMV9)
  2-C-methyl-D-erythritol 4-phosphate + CTP + H(+) = 4-CDP-2-C-methyl-D-erythritol + diphosphate [RHEA:13429]
Step 3 of 6: 4-(cytidine 5'-diphospho)-2-C-methyl-D-erythritol kinase (EC 2.7.1.148). Genes: ispE (SAMN05878391_1932, A0A285UP54)
  4-CDP-2-C-methyl-D-erythritol + ATP = 4-CDP-2-C-methyl-D-erythritol 2-phosphate + ADP + H(+) [RHEA:18437]
Step 4 of 6: 2-C-methyl-D-erythritol 2,4-cyclodiphosphate synthase (EC 4.6.1.12). Genes: ispF (SAMN05878391_1877, A0A285UML6)
  4-CDP-2-C-methyl-D-erythritol 2-phosphate = 2-C-methyl-D-erythritol 2,4-cyclic diphosphate + CMP [RHEA:23864]
Step 5 of 6: (E)-4-hydroxy-3-methylbut-2-enyl-diphosphate synthase (flavodoxin) (EC 1.17.7.3). Genes: ispG (SAMN05878391_0485, A0A285U9R2)
  (2E)-4-hydroxy-3-methylbut-2-enyl diphosphate + oxidized [flavodoxin] + H2O + 2 H(+) = 2-C-methyl-D-erythritol 2,4-cyclic diphosphate + reduced [flavodoxin] [RHEA:43604]
Step 6 of 6: 4-hydroxy-3-methylbut-2-enyl diphosphate reductase (EC 1.17.7.4). Genes: ispH (SAMN05878391_0476, A0A285UAA7)
  dimethylallyl diphosphate + 2 oxidized [2Fe-2S]-[ferredoxin] + H2O = (2E)-4-hydroxy-3-methylbut-2-enyl diphosphate + 2 reduced [2Fe-2S]-[ferredoxin] + 2 H(+) [RHEA:24825]
  isopentenyl diphosphate + 2 oxidized [2Fe-2S]-[ferredoxin] + H2O = (2E)-4-hydroxy-3-methylbut-2-enyl diphosphate + 2 reduced [2Fe-2S]-[ferredoxin] + 2 H(+) [RHEA:24488]
